EMBL GEMs Taylorella asinigenitalis MCE3: Membrane Lipid Metabolism
Organism: Taylorella asinigenitalis MCE3
30 reactions and 15 genes.
The model file names no subsystems; reactions are grouped by the subsystem or pathway that their identifiers have in BiGG, VMH, KEGG or MetaCyc, so a group may be only a fragment of its pathway.

- 3-Oxododecanoyl-CoA + CoA -> Acetyl-CoA + Decanoyl-CoA (n-C10:0CoA) in the cytosol. Acetyl-CoA C-acyltransferase (decanoyl-CoA) (r) (EC 2.3.1.9), no gene assigned.
- Acetyl-CoA + Butanoyl-CoA <-> 3-Oxohexanoyl-CoA + CoA in the cytosol. Acetyl-CoA C-acyltransferase (butanoyl-CoA) (r) (EC 2.3.1.9), no gene assigned.
- Acetyl-CoA + Octanoyl-CoA (n-C8:0CoA) <-> 3-Oxodecanoyl-CoA + CoA in the cytosol. Acetyl-CoA C-acyltransferase (octanoyl-CoA) (r) (EC 2.3.1.9), no gene assigned.
- Acetyl-CoA + ATP + Bicarbonate -> ADP + H+ + Malonyl-CoA + Phosphate in the cytosol. Acetyl-CoA carboxylase (EC 6.4.1.2), encoded by WP_014111200.1 and WP_014111316.1 and WP_014112018.1 and WP_014112019.1.
- Acyl carrier protein + Malonyl-CoA <-> CoA + Malonyl-[acyl-carrier protein] in the cytosol. Malonyl-CoA-ACP transacylase (EC 2.3.1.86), encoded by WP_014111209.1 or (WP_014111209.1 and WP_014111211.1).
- Acetoacetyl-ACP + 14 H+ + 4 Malonyl-[acyl-carrier protein] + 10 NADPH -> 4 Acyl carrier protein + 4 CO2 + Dodecanoyl-ACP (n-C12:0ACP) + 5 H2O + 10 NADP+ in the cytosol. Fatty acid biosynthesis (n-C12:0), encoded by WP_014110985.1 and WP_014111210.1 and WP_014111212.1 and WP_014111543.1.
- Acyl carrier protein + Acetyl-CoA <-> Acetyl-ACP + CoA in the cytosol. Acetyl-CoA ACP transacylase (EC 2.3.1.86), encoded by WP_014111208.1 or WP_014111212.1 or (WP_014111208.1 and WP_014111211.1).
- Acetyl-ACP + H+ + Malonyl-[acyl-carrier protein] -> Acyl carrier protein + Acetoacetyl-ACP + CO2 in the cytosol. Beta-ketoacyl-ACP synthase (EC 2.3.1.86), encoded by WP_014111208.1 or WP_014111212.1.
- Acetoacetyl-ACP + 17 H+ + 5 Malonyl-[acyl-carrier protein] + 12 NADPH -> 5 Acyl carrier protein + 5 CO2 + 6 H2O + Myristoyl-ACP (n-C14:0ACP) + 12 NADP+ in the cytosol. Fatty acid biosynthesis (n-C14:0), encoded by WP_014110985.1 and WP_014111210.1 and WP_014111212.1 and WP_014111543.1.
- Glycerol 3-phosphate + 0.14 Cis-hexadec-9-enoyl-[acyl-carrier protein] (n-C16:1) + 0.04 Myristoyl-ACP (n-C14:0ACP) + Cis-octadec-11-enoyl-[acyl-carrier protein] (n-C18:1) + 0.72 Palmitoyl-ACP (n-C16:0ACP) + 0.1 Cis-tetradec-7-enoyl-[acyl-carrier protein] (n-C14:1) -> 2 Acyl carrier protein + 0.02 Phosphatidate (E.coli) in the cytosol. Phosphatidic acid synthase (Ecoli), no gene assigned.
- CTP + H+ + 0.02 Phosphatidate (E.coli) <-> Diphosphate + 0.02 CDPdiacylglycerol (E coli) in the cytosol. CDP-Diacylglycerol synthetase (Ecoli), encoded by WP_081462457.1.
- Glycerol 3-phosphate + 0.02 CDPdiacylglycerol (E coli) <-> CMP + H+ + 0.02 Phosphatidylglycerophosphate (Ecoli) in the cytosol. Phosphatidylglycerol synthase (Ecoli), encoded by WP_014111460.1.
- H2O + 0.02 Phosphatidylglycerophosphate (Ecoli) -> Phosphate + 0.02 Phosphatidylglycerol (Ecoli) in the cytosol. Phosphatidylglycerol phosphate phosphatase (Ecoli) (EC 3.1.3.27), encoded by WP_014111031.1.
- Acetoacetyl-ACP + 20 H+ + 6 Malonyl-[acyl-carrier protein] + 14 NADPH -> 6 Acyl carrier protein + 6 CO2 + 7 H2O + 14 NADP+ + Palmitoyl-ACP (n-C16:0ACP) in the cytosol. Fatty acid biosynthesis (n-C16:0), encoded by WP_014110985.1 and WP_014111210.1 and WP_014111212.1 and WP_014111543.1.
- Dodecanoyl-ACP (n-C12:0ACP) + 2 H+ + Malonyl-[acyl-carrier protein] + NADPH -> (R)-3-Hydroxytetradecanoyl-[acyl-carrier protein] + Acyl carrier protein + CO2 + NADP+ in the cytosol. 3-hydroxy-myristoyl-ACP synthesis, encoded by WP_014111210.1 and WP_014111212.1.
- Acetyl-CoA + H+ + Malonyl-[acyl-carrier protein] -> Acetoacetyl-ACP + CO2 + CoA in the cytosol. Beta-ketoacyl-ACP synthase (2) (EC 2.3.1.180), encoded by WP_014111208.1 or WP_014111212.1.
- H+ + Malonyl-[acyl-carrier protein] -> Acetyl-ACP + CO2 in the cytosol. Malonyl-ACP decarboxylase (EC 4.1.1.87), encoded by WP_014111208.1 or WP_014111212.1.
- Decanoyl-CoA (n-C10:0CoA) + FAD <-> Trans-Dec-2-enoyl-CoA + FADH2 in the cytosol. Acyl-CoA dehydrogenase (decanoyl-CoA) (EC 1.3.99.3), encoded by WP_044978301.1.
- Butanoyl-CoA + FAD <-> Crotonoyl-CoA + FADH2 in the cytosol. Acyl-CoA dehydrogenase (butanoyl-CoA) (EC 1.3.99.3), encoded by WP_044978301.1.
- FAD + Hexanoyl-CoA (n-C6:0CoA) <-> FADH2 + Trans-Hex-2-enoyl-CoA in the cytosol. Acyl-CoA dehydrogenase (hexanoyl-CoA) (EC 1.3.99.3), encoded by WP_044978301.1.
- FAD + Octanoyl-CoA (n-C8:0CoA) <-> FADH2 + Trans-Oct-2-enoyl-CoA in the cytosol. Acyl-CoA dehydrogenase (octanoyl-CoA) (EC 1.3.99.3), encoded by WP_044978301.1.
- (S)-3-Hydroxyoctanoyl-CoA <-> H2O + Trans-Oct-2-enoyl-CoA in the cytosol. 3-hydroxyacyl-CoA dehydratase (3-hydroxyoctanoyl-CoA) (EC 4.2.1.74), no gene assigned.
- FAD + Tetradecanoyl-CoA (n-C14:0CoA) <-> FADH2 + Trans-Tetradec-2-enoyl-CoA in the cytosol. Acyl-CoA dehydrogenase (tetradecanoyl-CoA) (EC 1.3.99.3), encoded by WP_044978301.1.
- Tetradecenoyl-CoA (n-C14:1CoA) <-> Trans-Tetradec-2-enoyl-CoA in the cytosol. 3-cis-2-trans-enoyl-CoA isomerase (EC 5.3.3.8), no gene assigned.
- FAD + Palmitoyl-CoA (n-C16:0CoA) <-> FADH2 + Trans-Hexadec-2-enoyl-CoA in the cytosol. Acyl-CoA dehydrogenase (hexadecanoyl-CoA) (EC 1.3.99.3), encoded by WP_044978301.1.
- Hexadecenoyl-CoA (n-C16:1CoA) <-> Trans-Hexadec-2-enoyl-CoA in the cytosol. 3-cis-2-trans-enoyl-CoA isomerase (EC 5.3.3.8), no gene assigned.
- FAD + Stearoyl-CoA (n-C18:0CoA) <-> FADH2 + Trans-Octadec-2-enoyl-CoA in the cytosol. Acyl-CoA dehydrogenase (octadecanoyl-CoA), encoded by WP_044978301.1.
- Octadecenoyl-CoA (n-C18:1CoA) <-> Trans-Octadec-2-enoyl-CoA in the cytosol. 3-cis-2-trans-enoyl-CoA isomerase (EC 5.3.3.8), no gene assigned.
- 3-Oxooctanoyl-CoA + H+ + NADH <-> (S)-3-Hydroxyoctanoyl-CoA + NAD+ in the cytosol. 3-hydroxyacyl-CoA dehydrogenase (3-oxooctanoyl-CoA) (EC 1.1.1.35), no gene assigned.
- 3-Oxododecanoyl-CoA + H+ + NADH <-> (S)-3-Hydroxydodecanoyl-CoA + NAD+ in the cytosol. 3-hydroxyacyl-CoA dehydrogenase (3-oxododecanoyl-CoA) (EC 1.1.1.35), no gene assigned.

Genes: WP_014111200.1, WP_014111316.1, WP_014112018.1, WP_014112019.1, WP_044978301.1, WP_014111208.1, WP_014111212.1, WP_014111211.1, WP_014110985.1, WP_014111210.1, WP_014111543.1, WP_081462457.1, WP_014111209.1, WP_014111031.1, WP_014111460.1